Organism: Sphingobacterium zhuxiongii. Proteins placed by automatic annotation (unreviewed entries).

Member: tRNA (guanine(46)-N(7))-methyltransferase (EC 2.1.1.33). Genes: trmB (GFH32_01465, A0A5Q0QCZ1)
  guanosine(46) in tRNA + S-adenosyl-L-methionine = N(7)-methylguanosine(46) in tRNA + S-adenosyl-L-homocysteine [RHEA:42708]

Pathway: N(7)-methylguanine-tRNA biosynthesis (trna modification) in Sphingobacterium zhuxiongii.
